Downstream signal transduction

Organism: Xenopus tropicalis
Source: Reactome R-XTR-186763

Inferred computationally, by protein orthology, from the curated human pathway; names of forms and residue numbers follow that pathway's proteins.

Evidence (PubMed): 1374684, 9739761, 10508235

Part of: Signaling by PDGF

Steps, following the curated links (steps without a link are placed after those that make their inputs):

1. PLC-gamma binds to the active receptor
Reaction: PLCG1 + PDGF:Phospho-PDGF receptor dimer => PDGF:Phospho-PDGF receptor dimer:PLC-gamma
Location: plasma membrane
Where:
  PDGF:Phospho-PDGF receptor dimer = complex of active PDGF-BB dimer, Phospho- PDGF receptor dimer
  active PDGF-BB dimer = complex of 2 PDGFB (82-190)
  Phospho- PDGF receptor dimer = any of Phospho-alpha receptor homodimer, Phospho-alpha-Phospho-beta receptor heterodimer, Phospho-beta receptor homodimer
  Phospho-alpha receptor homodimer = complex of 2 p-11Y-PDGFRA (pdgfra)
  p-11Y-PDGFRA (pdgfra): with O4'-phospho-L-tyrosine at 1018, O4'-phospho-L-tyrosine at 572, O4'-phospho-L-tyrosine at 574, O4'-phospho-L-tyrosine at 720, O4'-phospho-L-tyrosine at 731, O4'-phospho-L-tyrosine at 742, O4'-phospho-L-tyrosine at 754, O4'-phospho-L-tyrosine at 762, O4'-phospho-L-tyrosine at 768, O4'-phospho-L-tyrosine at 988, O4'-phospho-L-tyrosine at 849
  Phospho-alpha-Phospho-beta receptor heterodimer = complex of p-11Y-PDGFRA (pdgfra), p-12Y-PDGFRB (pdgfrb)
  p-12Y-PDGFRB (pdgfrb): with O4'-phospho-L-tyrosine at 1009, O4'-phospho-L-tyrosine at 1021, O4'-phospho-L-tyrosine at 579, O4'-phospho-L-tyrosine at 581, O4'-phospho-L-tyrosine at 716, O4'-phospho-L-tyrosine at 740, O4'-phospho-L-tyrosine at 751, O4'-phospho-L-tyrosine at 763, O4'-phospho-L-tyrosine at 771, O4'-phospho-L-tyrosine at 775, O4'-phospho-L-tyrosine at 778, O4'-phospho-L-tyrosine at 857
  Phospho-beta receptor homodimer = complex of 2 p-12Y-PDGFRB (pdgfrb)
  PDGF:Phospho-PDGF receptor dimer:PLC-gamma = complex of PLCG1, PDGF:Phospho-PDGF receptor dimer
Evidence (PubMed): 8443409, 1396585, 9739761
Follows, from another pathway: Autophosphorylation of PDGF beta receptors (in Signaling by PDGF); Autophosphorylation of PDGF alpha/beta receptors (in Signaling by PDGF)
Followed by: step 2

2. Phosphorylation of PLCgamma by PDGFR
Reaction: 4 ATP [cytosol] + PDGF:Phospho-PDGF receptor dimer:PLC-gamma [plasma membrane] => 4 ADP [cytosol] + PDGF:p-PDGFR dimer:p-PLCgamma [plasma membrane]
Catalyst: PDGF:Phospho-PDGF receptor dimer:PLC-gamma [plasma membrane], protein tyrosine kinase activity (EC 2.7.10.2)
Where:
  PDGF:p-PDGFR dimer:p-PLCgamma = complex of phospho-plcg1 {O4'-phospho-L-tyrosine at 472, O4'-phospho-L-tyrosine at 771, O4'-phospho-L-tyrosine at 783, O4'-phospho-L-tyrosine at 1253}, PDGF:Phospho-PDGF receptor dimer
Evidence (PubMed): 2472219, 10579907
Followed by: step 3

3. Activated PLC gamma dissociates from the PDGF receptor
Reaction: PDGF:p-PDGFR dimer:p-PLCgamma => phospho-plcg1 {O4'-phospho-L-tyrosine at 472, O4'-phospho-L-tyrosine at 771, O4'-phospho-L-tyrosine at 783, O4'-phospho-L-tyrosine at 1253} + PDGF:Phospho-PDGF receptor dimer
Location: plasma membrane
Evidence (PubMed): 10579907

4. SH2 domain of Src binds to the active receptor
Reaction: MyrG-SRC + PDGF:Phospho-PDGF receptor dimer => PDGF:Phospho-PDGF receptor dimer:MyrG-SRC
Location: plasma membrane
Where:
  MyrG-SRC: with N-myristoylglycine at 2
  PDGF:Phospho-PDGF receptor dimer:MyrG-SRC = complex of MyrG-SRC, PDGF:Phospho-PDGF receptor dimer
Evidence (PubMed): 7685273, 9488729, 9739761, 10508235
Follows, from another pathway: Autophosphorylation of PDGF beta receptors (in Signaling by PDGF); Autophosphorylation of PDGF alpha/beta receptors (in Signaling by PDGF)
Followed by: step 5

5. Activation of Src
Reaction: ATP [cytosol] + PDGF:Phospho-PDGF receptor dimer:MyrG-SRC [plasma membrane] => ADP [cytosol] + PDGF:Phospho-PDGF receptor dimer:MyrG-p-Y419-SRC [plasma membrane]
Catalyst: PDGF:Phospho-PDGF receptor dimer:MyrG-SRC [plasma membrane], protein tyrosine kinase activity (active unit: MyrG-SRC) (EC 2.7.10.2)
Where:
  PDGF:Phospho-PDGF receptor dimer:MyrG-p-Y419-SRC = complex of active PDGF-BB dimer, Phospho- PDGF receptor dimer, phospho-MyrG-p-Y419-SRC (src)
  phospho-MyrG-p-Y419-SRC (src): with N-myristoylglycine at 2, O4'-phospho-L-tyrosine at 419
Evidence (PubMed): 8647855, 9739761

6. GRB2:SOS1 complex binds to the active receptor
Reaction: GRB2-1:SOS1 [cytosol] + PDGF:Phospho-PDGF receptor dimer [plasma membrane] => PDGF:Phospho-PDGF receptor dimer:Grb2:Sos1 [plasma membrane]
Where:
  GRB2-1:SOS1 = complex of SOS1, GRB2-1
  PDGF:Phospho-PDGF receptor dimer:Grb2:Sos1 = complex of GRB2-1:SOS1, PDGF:Phospho-PDGF receptor dimer
Evidence (PubMed): 8388543, 9739761, 7935391
Follows, from another pathway: Autophosphorylation of PDGF beta receptors (in Signaling by PDGF); Autophosphorylation of PDGF alpha/beta receptors (in Signaling by PDGF)
Followed by: step 7
Leads on, in another pathway, to: RAS GEFs promote RAS nucleotide exchange (in RAF/MAP kinase cascade)

7. SOS-mediated nucleotide exchange on RAS (PDGF receptor:GRB2:SOS)
Reaction: GTP [cytosol] + p21 RAS:GDP [plasma membrane] => GDP [cytosol] + p21 RAS:GTP [plasma membrane]
Catalyst: PDGF:Phospho-PDGF receptor dimer:Grb2:Sos1 [plasma membrane], guanyl-nucleotide exchange factor activity (active unit: SOS1)
Where:
  p21 RAS:GDP = complex of GDP, Ghost homologue of mature p21 RAS
  p21 RAS:GTP = complex of GTP, Ghost homologue of mature p21 RAS
Evidence (PubMed): 8388543, 9739761

8. PI3-kinase binds to the active receptor
Reaction: PI3K [cytosol] + PDGF:Phospho-PDGF receptor dimer [plasma membrane] => PDGF:Phospho-PDGF receptor dimer:PI3K [plasma membrane]
Where:
  PI3K = complex of PI3K-catalytic subunit, PI3K-regulatory subunit
  PI3K-catalytic subunit = any of PIK3CA, PIK3CB
  PI3K-regulatory subunit = any of PIK3R1, PIK3R2
  PDGF:Phospho-PDGF receptor dimer:PI3K = complex of PI3K, PDGF:Phospho-PDGF receptor dimer
Evidence (PubMed): 1374684, 9739761, 2466336
Follows, from another pathway: Autophosphorylation of PDGF beta receptors (in Signaling by PDGF); Autophosphorylation of PDGF alpha/beta receptors (in Signaling by PDGF)
Followed by: step 9
Leads on, in another pathway, to: PI3K phosphorylates PIP2 to PIP3 (in PI3K/AKT Signaling)

9. PI3K catalyses the phosphorylation of PIP2 to PIP3
Reaction: ATP [cytosol] + PIP2 [plasma membrane] => ADP [cytosol] + PIP3 [plasma membrane]
Catalyst: PDGF:Phospho-PDGF receptor dimer:PI3K [plasma membrane], 1-phosphatidylinositol-4,5-bisphosphate 3-kinase activity (active unit: PIK3CA) (EC 2.7.1.153)
Where:
  PIP2 = 1-phosphatidyl-1D-myo-inositol 4,5-bisphosphate(5-)
  PIP3 = 1-phosphatidyl-1D-myo-inositol 3,4,5-trisphosphate(7-)
Evidence (PubMed): 9739761, 2466336

10. Crk binds to the active PDGF receptor
Reaction: CRK [cytosol] + PDGF:Phospho-PDGF receptor dimer [plasma membrane] => PDGF:Phospho-PDGF receptor dimer:Crk [plasma membrane]
Where:
  PDGF:Phospho-PDGF receptor dimer:Crk = complex of CRK, PDGF:Phospho-PDGF receptor dimer
Evidence (PubMed): 9546424, 9739761, 10508235
Follows, from another pathway: Autophosphorylation of PDGF beta receptors (in Signaling by PDGF); Autophosphorylation of PDGF alpha/beta receptors (in Signaling by PDGF)
Followed by: step 11

11. p130Cas and C3G bind PDGFR bound Crk
Reaction: rapgef1 [cytosol] + BCAR1 [cytosol] + PDGF:Phospho-PDGF receptor dimer:Crk [plasma membrane] => PDGF:Phospho-PDGF receptor dimer:Crk:p130Cas:C3G [plasma membrane]
Where:
  PDGF:Phospho-PDGF receptor dimer:Crk:p130Cas:C3G = complex of rapgef1, BCAR1, PDGF:Phospho-PDGF receptor dimer:Crk
Evidence (PubMed): 9546424, 9739761

12. Nck binds to the active PDGF receptor
Reaction: NCK1,NCK2 [cytosol] + PDGF:Phospho-PDGF receptor dimer [plasma membrane] => PDGF:Phospho-PDGFR receptor dimer:Nck [plasma membrane]
Where:
  NCK1,NCK2 = any of NCK1, NCK2
  PDGF:Phospho-PDGFR receptor dimer:Nck = complex of NCK1,NCK2, PDGF:Phospho-PDGF receptor dimer
Evidence (PubMed): 7692233, 9739761, 10508235
Follows, from another pathway: Autophosphorylation of PDGF beta receptors (in Signaling by PDGF); Autophosphorylation of PDGF alpha/beta receptors (in Signaling by PDGF)

13. SHP2 binds to the active receptor
Reaction: PTPN11 [cytosol] + PDGF:Phospho-PDGF receptor dimer [plasma membrane] => PDGF:Phospho-PDGF receptor dimer:SHP2 [plasma membrane]
Where:
  PDGF:Phospho-PDGF receptor dimer:SHP2 = complex of PTPN11, PDGF:Phospho-PDGF receptor dimer
Evidence (PubMed): 9739761, 7691811
Follows, from another pathway: Autophosphorylation of PDGF beta receptors (in Signaling by PDGF); Autophosphorylation of PDGF alpha/beta receptors (in Signaling by PDGF)

14. STAT binds to the active receptor
Reaction: STAT family members [cytosol] + PDGF:Phospho-PDGF receptor dimer [plasma membrane] => PDGF:phospho-PDGF receptor dimer:STAT [plasma membrane]
Where:
  STAT family members = any of STAT3, stat5b, STAT1, STAT6
  PDGF:phospho-PDGF receptor dimer:STAT = complex of STAT family members, PDGF:Phospho-PDGF receptor dimer
Evidence (PubMed): 9484840, 8657151, 9739761
Follows, from another pathway: Autophosphorylation of PDGF beta receptors (in Signaling by PDGF); Autophosphorylation of PDGF alpha/beta receptors (in Signaling by PDGF)

15. Grb7 binds to the active PDGF receptor
Reaction: PDGF:Phospho-PDGF receptor dimer [plasma membrane] + GRB7 [cytosol] => PDGF:Phospho-PDGF receptor dimer:Grb7 [plasma membrane]
Where:
  PDGF:Phospho-PDGF receptor dimer:Grb7 = complex of PDGF:Phospho-PDGF receptor dimer, GRB7
Evidence (PubMed): 8940081, 9739761, 10508235
Follows, from another pathway: Autophosphorylation of PDGF beta receptors (in Signaling by PDGF); Autophosphorylation of PDGF alpha/beta receptors (in Signaling by PDGF)

16. GAP binds to PDGF-beta receptors only
Reaction: RASA1 [cytosol] + Phospho PDGF beta receptor: PDGF chain B homodimer [plasma membrane] => Phospho-beta receptor homodimer:GAP [plasma membrane]
Where:
  Phospho PDGF beta receptor: PDGF chain B homodimer = complex of active PDGF-BB dimer, Phospho-beta receptor homodimer
  Phospho-beta receptor homodimer:GAP = complex of RASA1, Phospho PDGF beta receptor: PDGF chain B homodimer
Evidence (PubMed): 1375321, 1314164, 9739761
Follows, from another pathway: Autophosphorylation of PDGF beta receptors (in Signaling by PDGF)

Genes (23): A0A803J6M0, bcar1, crk, grb2, grb7, nck1, nck2, pdgfb, pdgfra, pdgfrb, pik3ca, pik3cb, pik3r1, pik3r2, plcg1, ptpn11, rapgef1, rasa1, sos1, src, stat1, stat5b, stat6